Protein modification > phosphorylation > protein aspartate phosphatase superfamily > FCP phosphatase families
Pisum sativum, MapMan bin assignment (PLAZA 5.0)

Identifier: 18.4.26.1
Parent bin: Protein modification > phosphorylation > protein aspartate phosphatase superfamily
Child terms with annotated genes: Protein modification > phosphorylation > protein aspartate phosphatase superfamily > FCP phosphatase families > subcluster B phosphatase (3); Protein modification > phosphorylation > protein aspartate phosphatase superfamily > FCP phosphatase families > subcluster D phosphatase (1); Protein modification > phosphorylation > protein aspartate phosphatase superfamily > FCP phosphatase families > subcluster E phosphatase (2); Protein modification > phosphorylation > protein aspartate phosphatase superfamily > FCP phosphatase families > subcluster G phosphatase (1); Protein modification > phosphorylation > protein aspartate phosphatase superfamily > FCP phosphatase families > subcluster H/CPL1-2 phosphatase (2); Protein modification > phosphorylation > protein aspartate phosphatase superfamily > FCP phosphatase families > subcluster H/CPL3-4 phosphatase (4); Protein modification > phosphorylation > protein aspartate phosphatase superfamily > FCP phosphatase families > subcluster I phosphatase (7); Protein modification > phosphorylation > protein aspartate phosphatase superfamily > FCP phosphatase families > subcluster J phosphatase (1)

Protein modification > phosphorylation > protein aspartate phosphatase superfamily > FCP phosphatase families > subcluster B phosphatase (3):
- Psat5g230440
- Psat5g096320
- Psat1g020160

Protein modification > phosphorylation > protein aspartate phosphatase superfamily > FCP phosphatase families > subcluster D phosphatase (1):
- Psat1g196760

Protein modification > phosphorylation > protein aspartate phosphatase superfamily > FCP phosphatase families > subcluster E phosphatase (2):
- Psat5g128200
- Psat0s1465g0040

Protein modification > phosphorylation > protein aspartate phosphatase superfamily > FCP phosphatase families > subcluster G phosphatase (1):
Psat2g008080

Protein modification > phosphorylation > protein aspartate phosphatase superfamily > FCP phosphatase families > subcluster H/CPL1-2 phosphatase (2):
Psat3g130000, Psat7g113080

Protein modification > phosphorylation > protein aspartate phosphatase superfamily > FCP phosphatase families > subcluster H/CPL3-4 phosphatase (4):
- Psat1g015800
- Psat1g020160
- Psat3g189480
- Psat4g009280

Protein modification > phosphorylation > protein aspartate phosphatase superfamily > FCP phosphatase families > subcluster I phosphatase (7):
Psat3g036200 Psat0s3273g0040 Psat3g202960 Psat1g126480 Psat3g036280 Psat3g203040 Psat0s4383g0040

Protein modification > phosphorylation > protein aspartate phosphatase superfamily > FCP phosphatase families > subcluster J phosphatase (1):
- Psat7g063440
